CTP biosynthesis via de novo pathway in Gopherus evgoodei

Class: Pyrimidine metabolism. Proteins placed by automatic annotation (unreviewed entries).

Sub-pathway: CTP from UDP
Step 2 of 2: CTP synthase (glutamine hydrolyzing) (EC 6.3.4.2). Genes: CTPS2 (A0A8C4VIF2), CTPS1 (A0A8C4WHM4)
  UTP + L-glutamine + ATP + H2O = CTP + L-glutamate + ADP + phosphate + 2 H(+) [RHEA:26426]
